One subsystem of 16bestgem Saccharina latissima FEMALE, a genome-scale metabolic model of Saccharina latissima: 3 reactions and 3 genes.

1. RXN-14903
   an electron-transfer quinone + L-proline -> an electron-transfer quinol + H+ + (S)-1-pyrroline-5-carboxylate  (cytosol)
   Genes: S_latissima_F_contig27_8425_1

2. L-glutamate 5-semialdehyde dehydratase (spontaneous)
   H+ + H2O + (S)-1-pyrroline-5-carboxylate <-> L-glutamate-5-semialdehyde  (cytosol)

3. L-Glutamate 5-semialdehyde:NAD+ oxidoreductase
   L-glutamate-5-semialdehyde + H2O + NAD+ -> L-glutamate + NADH + 2 H+  (cytosol)
   Genes: (S_latissima_F_contig484_12345_1) or (S_latissima_F_contig2839_8857_1)

Genes: S_latissima_F_contig484_12345_1, S_latissima_F_contig2839_8857_1, S_latissima_F_contig27_8425_1

Subsystem: L-proline degradation I